Organism: Petrimonas mucosa ING2-E5A, genome GCF_900095795.1 (Bacteroidota); 12 of 16 orthologous groups of one pathway present.

- GltA, Citrate synthase (COG0372; EC 2.3.3.16): ING2E5A_RS05320 (WP_071136516.1, 452 aa)
- AcnA, Aconitase A (COG1048; EC 4.2.1.3): ING2E5A_RS05310 (WP_071136514.1, 750 aa)
- Icd, Isocitrate dehydrogenase (COG0538; EC 1.1.1.42): ING2E5A_RS05315 (WP_071136515.1, 430 aa), ING2E5A_RS05325 (WP_071136517.1, 406 aa)
- LeuB, Isocitrate dehydrogenase (COG0473; EC 1.1.1.42): ING2E5A_RS13525 (WP_071137860.1, 358 aa)
- SucA, 2-oxoglutarate dehydrogenase complex, dehydrogenase (E1) component (COG0567; EC 1.2.4.2): ING2E5A_RS05025 (WP_231960446.1, 896 aa)
- SucD, Succinyl-CoA synthetase, alpha subunit (COG0074; EC 6.2.1.5): ING2E5A_RS04535 (WP_071136382.1, 288 aa)
- SucC, Succinyl-CoA synthetase, beta subunit (COG0045; EC 6.2.1.5): ING2E5A_RS04540 (WP_071136383.1, 377 aa)
- SdhA, Succinate dehydrogenase, flavoprotein subunit (COG1053; EC 1.3.5.1): ING2E5A_RS09620 (WP_071137220.1, 634 aa), ING2E5A_RS14640 (WP_071138401.1, 651 aa)
- SdhB/FrdB, Succinate dehydrogenase, Fe-S protein subunit (COG0479; EC 1.3.5.1): ING2E5A_RS14645 (WP_071138043.1, 251 aa)
- TtdA, Fumarate hydratase class I, N-terminal domain (COG1951; EC 4.2.1.2): ING2E5A_RS03190 (WP_071136163.1, 546 aa)
- FumA, Fumarate hydratase class I, C-terminal domain (COG1838; EC 4.2.1.2): ING2E5A_RS03190 (WP_071136163.1, 546 aa)
- Mdh, Malate dehydrogenase (COG0039; EC 1.1.1.37): ING2E5A_RS13140 (WP_071137800.1, 332 aa)
Not found in this genome: AcnB (COG1049), IcdM (COG2838), FumC (COG0114), AllD (COG2055)

Pathway or system: TCA cycle.
